UDP-N-acetyl-alpha-D-glucosamine biosynthesis in Spiribacter curvatus

Class: Nucleotide-sugar biosynthesis. Proteins placed by automatic annotation (unreviewed entries).

Sub-pathway: UDP-N-acetyl-alpha-D-glucosamine from N-acetyl-alpha-D-glucosamine 1-phosphate
Step 1 of 1: UDP-N-acetylglucosamine diphosphorylase (EC 2.7.7.23); glucosamine-1-phosphate N-acetyltransferase (EC 2.3.1.157). Genes: glmU (SPICUR_09480, U5T5S4)
  N-acetyl-alpha-D-glucosamine 1-phosphate + UTP + H(+) = UDP-N-acetyl-alpha-D-glucosamine + diphosphate [RHEA:13509]
  alpha-D-glucosamine 1-phosphate + acetyl-CoA = N-acetyl-alpha-D-glucosamine 1-phosphate + CoA + H(+) [RHEA:13725]
